L-arginine biosynthesis in Sphaerulina musiva SO2202

Class: Amino-acid biosynthesis. Proteins placed by automatic annotation (unreviewed entries).

Sub-pathway: L-arginine from L-ornithine and carbamoyl phosphate
Step 3 of 3: argininosuccinate lyase (EC 4.3.2.1). Genes: SEPMUDRAFT_152209 (M3C9R9)
  2-(N(omega)-L-arginino)succinate = fumarate + L-arginine [RHEA:24020]

Sub-pathway: N(2)-acetyl-L-ornithine from L-glutamate
Step 1 of 4: amino-acid N-acetyltransferase (EC 2.3.1.1). Genes: SEPMUDRAFT_14297 (N1QEG6)
  L-glutamate + acetyl-CoA = N-acetyl-L-glutamate + CoA + H(+) [RHEA:24292]
Step 1 of 4: amino-acid N-acetyltransferase (EC 2.3.1.1); glutamate N-acetyltransferase (EC 2.3.1.35). Genes: SEPMUDRAFT_149976 (N1QIM4)
  L-glutamate + acetyl-CoA = N-acetyl-L-glutamate + CoA + H(+) [RHEA:24292]
  N(2)-acetyl-L-ornithine + L-glutamate = N-acetyl-L-glutamate + L-ornithine [RHEA:15349]
Step 2 of 4: acetylglutamate kinase (EC 2.7.2.8). Genes: SEPMUDRAFT_146859 (N1QL26)
  N-acetyl-L-glutamate + ATP = N-acetyl-L-glutamyl 5-phosphate + ADP [RHEA:14629]

Not placed at a step:
Other members. Genes: SEPMUDRAFT_150476 (M3CEX4), SEPMUDRAFT_146802 (N1QL17)
